Organism: Pseudomonas fluorescens SBW25
Source: PFLU216595Cyc 22.5 (computationally predicted pathway/genome database)

Reaction steps:
1. NADH [in] + 5 H+ [in] + a ubiquinone <=> 4 H+ [out] + NAD+ [in] + an ubiquinol (EC 1.6.5.3)
   enzyme: NADH-quinone oxidoreductase subunit C/D, encoded by PFLU_RS18625
2. oxygen [in] + 5 H+ [in] + 2 ubiquinol => 2 H2O [in] + 2 ubiquinone + 5 H+ [out] (EC 1.10.3.10)
   enzyme: cytochrome ubiquinol oxidase subunit I, encoded by PFLU_RS26270, cyoB (PFLU_RS25215), PFLU_RS09380
   enzyme: cytochrome o ubiquinol oxidase subunit IV, encoded by cyoD (PFLU_RS25205)
   enzyme: cytochrome o ubiquinol oxidase subunit III, encoded by PFLU_RS25210
   enzyme: cytochrome ubiquinol oxidase subunit II, encoded by cyoA (PFLU_RS25220)

Genes (7): PFLU_RS18625, PFLU_RS26270, cyoD, PFLU_RS25210, cyoB, PFLU_RS09380, cyoA

Pathway name: NADH to cytochrome bo oxidase electron transfer I

Identifier: PWY0-1335
Pathway class: Aerobic Respiration; Electron Transfer
Evidence: computational
